Organism: Candidozyma pseudohaemuli. Proteins placed by automatic annotation (unreviewed entries).

Sub-pathway: dehydro-D-arabinono-1,4-lactone from D-arabinose
Step 2 of 2: D-arabinono-1,4-lactone oxidase (EC 1.1.3.37). Genes: C7M61_003787 (A0A2P7YLX2)
  D-arabinono-1,4-lactone + O2 = dehydro-D-arabinono-1,4-lactone + H2O2 + H(+) [RHEA:23756]

Pathway: D-erythroascorbate biosynthesis (cofactor biosynthesis) in Candidozyma pseudohaemuli.
